Acetyl-CoA biosynthesis in Knoellia aerolata DSM 18566

Class: Metabolic intermediate biosynthesis. Proteins placed by automatic annotation (unreviewed entries).

Sub-pathway: acetyl-CoA from acetate
Step 1 of 2: acetate kinase (EC 2.7.2.1). Genes: ackA (N801_12040, A0A0A0K098)
  acetate + ATP = acetyl phosphate + ADP [RHEA:11352]
Step 2 of 2: phosphate acetyltransferase (EC 2.3.1.8). Genes: N801_12035 (A0A0A0K3H6)
  acetyl-CoA + phosphate = acetyl phosphate + CoA [RHEA:19521]
